One subsystem of EMBL GEMs Desemzia incerta DSM 20581, a genome-scale metabolic model of Desemzia incerta DSM 20581: 100 reactions and 8 genes.
The model file names no subsystems; reactions are grouped by the subsystem or pathway that their identifiers have in BiGG, VMH, KEGG or MetaCyc, so a group may be only a fragment of its pathway.

- 2-Acyl-sn-glycero-3-phosphoethanolamine (n-C16:0) + ATP + Hexadecanoate (n-C16:0) => AMP + Phosphatidylethanolamine (dihexadecanoyl, n-C16:0) + Diphosphate in the cytosol. 2-acyl-glycerophospho-ethanolamine acyltransferase (n-C16:0) (EC 2.3.1.40), no gene assigned.
- 2-Acyl-sn-glycero-3-phosphoethanolamine (n-C18:1) + ATP + Octadecenoate (n-C18:1) => AMP + Phosphatidylethanolamine (dioctadec-11-enoyl, n-C18:1) + Diphosphate in the cytosol. 2-acyl-glycerophospho-ethanolamine acyltransferase (n-C18:1), no gene assigned.
- Dodecanoyl-ACP (n-C12:0ACP) + H+ + Phosphate => Acyl carrier protein + Dodecanoly-phosphate (n-C12:0) in the cytosol. Acyl-(acyl carrier protein):phosphate acyltransferase (C12:0), encoded by WP_092480156.1.
- Dodecanoly-phosphate (n-C12:0) + Glycerol 3-phosphate => 1-dodecanoyl-sn-glycerol 3-phosphate + H+ + Phosphate in the cytosol. Acyl-phosphate:glycerol-3-phosphate acyltransferase (C12:0), encoded by WP_092480204.1.
- 1-dodecanoyl-sn-glycerol 3-phosphate + Dodecanoyl-ACP (n-C12:0ACP) => Acyl carrier protein + 1,2-didodecanoyl-sn-glycerol 3-phosphate in the cytosol. 1-tetradecanoyl-sn-glycerol 3-phosphate O-acyltransferase (n-C12:0) (EC 2.3.1.51), no gene assigned.
- CTP + H+ + 1,2-didodecanoyl-sn-glycerol 3-phosphate => CDP-1,2-didodecanoylglycerol + Diphosphate in the cytosol. CDP-diacylglycerol synthetase (n-C12:0) (EC 2.7.7.41), encoded by WP_092479764.1.
- CDP-1,2-didodecanoylglycerol + Glycerol 3-phosphate => CMP + H+ + Phosphatidylglycerophosphate (didodecanoyl, n-C12:0) in the cytosol. Phosphatidylglycerol synthase (n-C12:0) (EC 2.7.8.5), encoded by WP_092480998.1.
- H2O + Phosphatidylglycerophosphate (didodecanoyl, n-C12:0) => Phosphatidylglycerol (didodecanoyl, n-C12:0) + Phosphate in the cytosol. Phosphatidylglycerol phosphate phosphatase (n-C14:0) (EC 3.1.3.27), no gene assigned.
- CDP-1,2-didodecanoylglycerol + L-Serine => CMP + H+ + Phosphatidylserine (didodecanoyl, n-C12:0) in the cytosol. Phosphatidylserine syntase (n-C12:0) (EC 2.7.8.8), no gene assigned.
- H+ + Phosphatidylserine (didodecanoyl, n-C12:0) => CO2 + Phosphatidylethanolamine (didodecanoyl, n-C12:0) in the cytosol. Phosphatidylserine decarboxylase (n-C12:0) (EC 4.1.1.65), no gene assigned.
- H+ + Myristoyl-ACP (n-C14:0ACP) + Phosphate => Acyl carrier protein + Tetradecanoyl-phosphate (n-C14:0) in the cytosol. Acyl-(acyl carrier protein):phosphate acyltransferase (C14:0), encoded by WP_092480156.1.
- Glycerol 3-phosphate + Tetradecanoyl-phosphate (n-C14:0) => 1-tetradecanoyl-sn-glycerol 3-phosphate + H+ + Phosphate in the cytosol. Acyl-phosphate:glycerol-3-phosphate acyltransferase (C14:0), encoded by WP_092480204.1.
- 1-tetradecanoyl-sn-glycerol 3-phosphate + Myristoyl-ACP (n-C14:0ACP) => Acyl carrier protein + 1,2-ditetradecanoyl-sn-glycerol 3-phosphate in the cytosol. 1-tetradecanoyl-sn-glycerol 3-phosphate O-acyltransferase (n-C14:0) (EC 2.3.1.51), no gene assigned.
- CTP + H+ + 1,2-ditetradecanoyl-sn-glycerol 3-phosphate => CDP-1,2-ditetradecanoylglycerol + Diphosphate in the cytosol. CDP-diacylglycerol synthetase (n-C14:0) (EC 2.7.7.41), encoded by WP_092479764.1.
- CDP-1,2-ditetradecanoylglycerol + Glycerol 3-phosphate => CMP + H+ + Phosphatidylglycerophosphate (ditetradecanoyl, n-C14:0) in the cytosol. Phosphatidylglycerol synthase (n-C14:0), encoded by WP_092480998.1.
- H2O + Phosphatidylglycerophosphate (ditetradecanoyl, n-C14:0) => Phosphatidylglycerol (ditetradecanoyl, n-C14:0) + Phosphate in the cytosol. Phosphatidylglycerol phosphate phosphatase (n-C14:0), no gene assigned.
- H+ + Phosphate + Cis-tetradec-7-enoyl-[acyl-carrier protein] (n-C14:1) => Acyl carrier protein + Tetradecanoyl-phosphate (n-C14:1) in the cytosol. Acyl-(acyl carrier protein):phosphate acyltransferase (C14:1), encoded by WP_092480156.1.
- Glycerol 3-phosphate + Tetradecanoyl-phosphate (n-C14:1) => 1-tetradec-7-enoyl-sn-glycerol 3-phosphate + H+ + Phosphate in the cytosol. Acyl-phosphate:glycerol-3-phosphate acyltransferase (C14:1), encoded by WP_092480204.1.
- 1-tetradec-7-enoyl-sn-glycerol 3-phosphate + Cis-tetradec-7-enoyl-[acyl-carrier protein] (n-C14:1) => Acyl carrier protein + 1,2-ditetradec-7-enoyl-sn-glycerol 3-phosphate in the cytosol. 1-tetradec-7-enoyl-sn-glycerol 3-phosphate O-acyltransferase (n-C14:1) (EC 2.3.1.51), no gene assigned.
- CTP + H+ + 1,2-ditetradec-7-enoyl-sn-glycerol 3-phosphate => CDP-1,2-ditetradec-7-enoylglycerol + Diphosphate in the cytosol. CDP-diacylglycerol synthetase (n-C14:1) (EC 2.7.7.41), no gene assigned.
- CDP-1,2-ditetradec-7-enoylglycerol + Glycerol 3-phosphate => CMP + H+ + Phosphatidylglycerophosphate (ditetradec-7-enoyl, n-C14:1) in the cytosol. Phosphatidylglycerol synthase (n-C14:1), encoded by WP_092480998.1.
- H2O + Tetradecanoyl-phosphate (n-C14:1) => 2 H+ + Phosphate + Tetradecenoate (n-C14:1) in the cytosol. Acylphosphatase (C14:1), no gene assigned.
- 2-Acyl-sn-glycero-3-phosphoethanolamine (n-C14:1) + ATP + Tetradecenoate (n-C14:1) => AMP + Phosphatidylethanolamine (ditetradec-7-enoyl, n-C14:1) + Diphosphate in the cytosol. 2-acyl-glycerophospho-ethanolamine acyltransferase (n-C14:1), no gene assigned.
- H+ + Palmitoyl-ACP (n-C16:0ACP) + Phosphate => Acyl carrier protein + Hexadecanoyl-phosphate (n-C16:0) in the cytosol. Acyl-(acyl carrier protein):phosphate acyltransferase (C16:0), encoded by WP_092480156.1.
- Glycerol 3-phosphate + Hexadecanoyl-phosphate (n-C16:0) => 1-hexadecanoyl-sn-glycerol 3-phosphate + H+ + Phosphate in the cytosol. Acyl-phosphate:glycerol-3-phosphate acyltransferase (C16:0), encoded by WP_092480204.1.
- 1-hexadecanoyl-sn-glycerol 3-phosphate + Palmitoyl-ACP (n-C16:0ACP) => Acyl carrier protein + 1,2-dihexadecanoyl-sn-glycerol 3-phosphate in the cytosol. 1-hexadecanoyl-sn-glycerol 3-phosphate O-acyltransferase (n-C16:0) (EC 2.3.1.51), no gene assigned.
- CTP + H+ + 1,2-dihexadecanoyl-sn-glycerol 3-phosphate => CDP-1,2-dihexadecanoylglycerol + Diphosphate in the cytosol. CDP-diacylglycerol synthetase (n-C16:0) (EC 2.7.7.41), encoded by WP_092479764.1.
- CDP-1,2-dihexadecanoylglycerol + Myo-Inositol => CMP + H+ + Phosphatidyl 1D myo inositol in the cytosol. CDPPT160, no gene assigned.
- CDP-1,2-dihexadecanoylglycerol + Glycerol 3-phosphate => CMP + H+ + Phosphatidylglycerophosphate (dihexadecanoyl, n-C16:0) in the cytosol. Phosphatidylglycerol synthase (n-C16:0) (EC 2.7.8.5), encoded by WP_092480998.1.
- H2O + Phosphatidylglycerophosphate (dihexadecanoyl, n-C16:0) => Phosphatidylglycerol (dihexadecanoyl, n-C16:0) + Phosphate in the cytosol. Phosphatidylglycerol phosphate phosphatase (n-C16:0) (EC 3.1.3.27), no gene assigned.
- H+ + Cis-hexadec-9-enoyl-[acyl-carrier protein] (n-C16:1) + Phosphate => Acyl carrier protein + Hexadecanoyl-phosphate (n-C16:1) in the cytosol. Acyl-(acyl carrier protein):phosphate acyltransferase (C16:1), encoded by WP_092480156.1.
- Glycerol 3-phosphate + Hexadecanoyl-phosphate (n-C16:1) => 1-hexadec-9-enoyl-sn-glycerol 3-phosphate + H+ + Phosphate in the cytosol. Acyl-phosphate:glycerol-3-phosphate acyltransferase (C16:1), encoded by WP_092480204.1.
- 1-hexadec-9-enoyl-sn-glycerol 3-phosphate + Cis-hexadec-9-enoyl-[acyl-carrier protein] (n-C16:1) => Acyl carrier protein + 1,2-dihexadec-9-enoyl-sn-glycerol 3-phosphate in the cytosol. 1-hexadec-7-enoyl-sn-glycerol 3-phosphate O-acyltransferase (n-C16:1) (EC 2.3.1.51), no gene assigned.
- CTP + H+ + 1,2-dihexadec-9-enoyl-sn-glycerol 3-phosphate => CDP-1,2-dihexadec-9-enoylglycerol + Diphosphate in the cytosol. CDP-diacylglycerol synthetase (n-C16:1) (EC 2.7.7.41), encoded by WP_092479764.1.
- CDP-1,2-dihexadec-9-enoylglycerol + Glycerol 3-phosphate => CMP + H+ + Phosphatidylglycerophosphate (dihexadec-9-enoyl, n-C16:1) in the cytosol. Phosphatidylglycerol synthase (n-C16:1) (EC 2.7.8.5), encoded by WP_092480998.1.
- H2O + Phosphatidylglycerophosphate (dihexadec-9-enoyl, n-C16:1) => Phosphatidylglycerol (dihexadec-9-enoyl, n-C16:1) + Phosphate in the cytosol. Phosphatidylglycerol phosphate phosphatase (n-C16:1) (EC 3.1.3.27), no gene assigned.
- CDP-1,2-dihexadec-9-enoylglycerol + L-Serine => CMP + H+ + Phosphatidylserine (dihexadec-9-enoyl, n-C16:1) in the cytosol. Phosphatidylserine syntase (n-C16:1) (EC 2.7.8.8), no gene assigned.
- H+ + Phosphatidylserine (dihexadec-9-enoyl, n-C16:1) => CO2 + Phosphatidylethanolamine (dihexadec-9enoyl, n-C16:1) in the cytosol. Phosphatidylserine decarboxylase (n-C16:1) (EC 4.1.1.65), no gene assigned.
- H+ + Octadecanoyl-ACP (n-C18:0ACP) + Phosphate => Acyl carrier protein + Octadecanoyl-phosphate (n-C18:0) in the cytosol. Acyl-(acyl carrier protein):phosphate acyltransferase (C18:0), encoded by WP_092480156.1.
- Glycerol 3-phosphate + Octadecanoyl-phosphate (n-C18:0) => 1-octadecanoyl-sn-glycerol 3-phosphate + H+ + Phosphate in the cytosol. Acyl-phosphate:glycerol-3-phosphate acyltransferase (C18:0), encoded by WP_092480204.1.
- 1-octadecanoyl-sn-glycerol 3-phosphate + Octadecanoyl-ACP (n-C18:0ACP) => Acyl carrier protein + 1,2-dioctadecanoyl-sn-glycerol 3-phosphate in the cytosol. 1-octadecanoyl-sn-glycerol 3-phosphate O-acyltransferase (n-C18:0) (EC 2.3.1.51), no gene assigned.
- CTP + H+ + 1,2-dioctadecanoyl-sn-glycerol 3-phosphate => CDP-1,2-dioctadecanoylglycerol + Diphosphate in the cytosol. CDP-diacylglycerol synthetase (n-C18:0) (EC 2.7.7.41), encoded by WP_092479764.1.
- CDP-1,2-dioctadecanoylglycerol + L-Serine => CMP + H+ + Phosphatidylserine (dioctadecanoyl, n-C18:0) in the cytosol. Phosphatidylserine syntase (n-C18:0) (EC 2.7.8.8), no gene assigned.
- H+ + Phosphatidylserine (dioctadecanoyl, n-C18:0) => CO2 + Phosphatidylethanolamine (dioctadecanoyl, n-C18:0) in the cytosol. Phosphatidylserine decarboxylase (n-C18:0) (EC 4.1.1.65), no gene assigned.
- H+ + Cis-octadec-11-enoyl-[acyl-carrier protein] (n-C18:1) + Phosphate => Acyl carrier protein + Octadecanoyl-phosphate (n-C18:1) in the cytosol. Acyl-(acyl carrier protein):phosphate acyltransferase (C18:1), encoded by WP_092480156.1.
- Glycerol 3-phosphate + Octadecanoyl-phosphate (n-C18:1) => 1-octadec-11-enoyl-sn-glycerol 3-phosphate + H+ + Phosphate in the cytosol. Acyl-phosphate:glycerol-3-phosphate acyltransferase (C18:1), encoded by WP_092480204.1.
- 1-octadec-11-enoyl-sn-glycerol 3-phosphate + Cis-octadec-11-enoyl-[acyl-carrier protein] (n-C18:1) => Acyl carrier protein + 1,2-dioctadec-11-enoyl-sn-glycerol 3-phosphate in the cytosol. 1-octadec-7-enoyl-sn-glycerol 3-phosphate O-acyltransferase (n-C18:1) (EC 2.3.1.51), no gene assigned.
- CTP + H+ + 1,2-dioctadec-11-enoyl-sn-glycerol 3-phosphate => CDP-1,2-dioctadec-11-enoylglycerol + Diphosphate in the cytosol. CDP-diacylglycerol synthetase (n-C18:1) (EC 2.7.7.41), encoded by WP_092479764.1.
- CDP-1,2-dioctadec-11-enoylglycerol + Glycerol 3-phosphate => CMP + H+ + Phosphatidylglycerophosphate (dioctadec-11-enoyl, n-C18:1) in the cytosol. Phosphatidylglycerol synthase (n-C18:1) (EC 2.7.8.5), encoded by WP_092480998.1.
- H2O + Phosphatidylglycerophosphate (dioctadec-11-enoyl, n-C18:1) => Phosphatidylglycerol (dioctadec-11-enoyl, n-C18:1) + Phosphate in the cytosol. Phosphatidylglycerol phosphate phosphatase (n-C18:1) (EC 3.1.3.27), no gene assigned.
- 1,2-Diacyl-sn-glycerol (didodecanoyl, n-C12:0) + ATP => ADP + H+ + 1,2-didodecanoyl-sn-glycerol 3-phosphate in the cytosol. Diacylglycerol kinase (n-C12:0), encoded by WP_092479450.1.
- 1,2-Diacyl-sn-glycerol (ditetradec-7-enoyl, n-C14:1) + ATP => ADP + H+ + 1,2-ditetradec-7-enoyl-sn-glycerol 3-phosphate in the cytosol. Diacylglycerol kinase (n-C14:1), encoded by WP_092479450.1.
- 1,2-Diacyl-sn-glycerol (dihexadecanoyl, n-C16:0) + ATP => ADP + H+ + 1,2-dihexadecanoyl-sn-glycerol 3-phosphate in the cytosol. Diacylglycerol kinase (n-C16:0) (EC 2.7.1.107), encoded by WP_092479450.1.
- 1,2-Diacyl-sn-glycerol (dihexadec-9-enoyl, n-C16:1) + ATP => ADP + H+ + 1,2-dihexadec-9-enoyl-sn-glycerol 3-phosphate in the cytosol. Diacylglycerol kinase (n-C16:1), encoded by WP_092479450.1.
- Glycerophosphoglycerol + H2O => Glycerol + Glycerol 3-phosphate + H+ in the cytosol. Glycerophosphodiester phosphodiesterase (Glycerophosphoglycerol) (EC 3.1.4.46), encoded by WP_092479560.1.
- Dodecanoyl-ACP (n-C12:0ACP) + Glycerol 3-phosphate => 1-dodecanoyl-sn-glycerol 3-phosphate + Acyl carrier protein in the cytosol. Glycerol-3-phosphate acyltransferase (C12:0) (EC 2.3.1.15), encoded by WP_092480156.1.
- Glycerol 3-phosphate + Myristoyl-ACP (n-C14:0ACP) => 1-tetradecanoyl-sn-glycerol 3-phosphate + Acyl carrier protein in the cytosol. Glycerol-3-phosphate acyltransferase (C14:0) (EC 2.3.1.15), encoded by WP_092480156.1.
- Glycerol 3-phosphate + Palmitoyl-ACP (n-C16:0ACP) => 1-hexadecanoyl-sn-glycerol 3-phosphate + Acyl carrier protein in the cytosol. Glycerol-3-phosphate acyltransferase (C16:0) (EC 2.3.1.15), encoded by WP_092480156.1 or WP_092480204.1.
- Glycerol 3-phosphate + Cis-hexadec-9-enoyl-[acyl-carrier protein] (n-C16:1) => 1-hexadec-9-enoyl-sn-glycerol 3-phosphate + Acyl carrier protein in the cytosol. Glycerol-3-phosphate acyltransferase (C16:1) (EC 2.3.1.15), encoded by WP_092480156.1 or WP_092480204.1.
- Glycerol 3-phosphate + Octadecanoyl-ACP (n-C18:0ACP) => 1-octadecanoyl-sn-glycerol 3-phosphate + Acyl carrier protein in the cytosol. Glycerol-3-phosphate acyltransferase (C18:0) (EC 2.3.1.15), encoded by WP_092480156.1 or WP_092480204.1.
- Glycerol 3-phosphate + Cis-octadec-11-enoyl-[acyl-carrier protein] (n-C18:1) => 1-octadec-11-enoyl-sn-glycerol 3-phosphate + Acyl carrier protein in the cytosol. Glycerol-3-phosphate acyltransferase (C18:1) (EC 2.3.1.15), encoded by WP_092480156.1 or WP_092480204.1.
- Glycerol 3-phosphate + NAD+ <=> Dihydroxyacetone phosphate + H+ + NADH in the cytosol. Glycerol-3-phosphate dehydrogenase (NAD) (EC 1.1.1.94), encoded by WP_092480575.1.
- Glycerol 3-phosphate + Menaquinone 7 => Dihydroxyacetone phosphate + Menaquinol 7 in the cytosol. Glycerol 3 phosphate dehydrogenase  menaquinone 7, encoded by WP_092480269.1.
- 2-dodecanoyl-sn-glycerol 3-phosphate + H2O => Dodecanoate (n-C12:0) + Glycerol 3-phosphate + 2 H+ in the cytosol. Lysophospholipase L2 (2-acylglycerophosphotidate, n-C12:0) (EC 3.1.1.5), no gene assigned.
- 2-hexadec-9-enoyl-sn-glycerol 3-phosphate + H2O => Glycerol 3-phosphate + 2 H+ + Hexadecenoate (n-C16:1) in the cytosol. Lysophospholipase L2 (2-acylglycerophosphotidate, n-C16:1), no gene assigned.
- 2-octadecanoyl-sn-glycerol 3-phosphate + H2O => Glycerol 3-phosphate + 2 H+ + Octadecanoate (n-C18:0) in the cytosol. Lysophospholipase L2 (2-acylglycerophosphotidate, n-C18:0) (EC 3.1.1.5), no gene assigned.
- 2-Acyl-sn-glycero-3-phosphoethanolamine (n-C16:1) + H2O => Sn-Glycero-3-phosphoethanolamine + H+ + Hexadecenoate (n-C16:1) in the cytosol. Lysophospholipase L2 (2-acylglycerophosphoethanolamine, n-C16:1), no gene assigned.
- Sn-Glycero-3-phosphoethanolamine + H2O => Ethanolamine + Glycerol 3-phosphate + H+ in the cytosol. Glycerophosphodiester phosphodiesterase (Glycerophosphoethanolamine) (EC 3.1.4.46), encoded by WP_092479560.1.
- 2-Acyl-sn-glycero-3-phosphoethanolamine (n-C18:0) + H2O => Sn-Glycero-3-phosphoethanolamine + H+ + Octadecanoate (n-C18:0) in the cytosol. Lysophospholipase L2 (2-acylglycerophosphoethanolamine, n-C18:0) (EC 3.1.1.5), no gene assigned.
- H2O + 1,2-ditetradec-7-enoyl-sn-glycerol 3-phosphate => 1,2-Diacyl-sn-glycerol (ditetradec-7-enoyl, n-C14:1) + Phosphate in the periplasm. Phosphatidate phosphatase (periplasmic, n-C14:1), no gene assigned.
- H2O + 1,2-dihexadecanoyl-sn-glycerol 3-phosphate => 1,2-Diacyl-sn-glycerol (dihexadecanoyl, n-C16:0) + Phosphate in the periplasm. Phosphatidate phosphatase (periplasmic, n-C16:0) (EC 3.1.3.4), no gene assigned.
- H2O + Phosphatidylglycerophosphate (didodecanoyl, n-C12:0) => Phosphatidylglycerol (didodecanoyl, n-C12:0) + Phosphate in the periplasm. Phosphatidylglycerol phosphate phosphatase (periplasm, n-C14:0) (EC 3.1.3.27), no gene assigned.
- 2 Phosphatidylglycerol (didodecanoyl, n-C12:0) <=> Cardiolipin (tetradodecanoyl, n-C12:0) + Glycerol in the periplasm. Cardiolipin synthase (periplasmic, n-C12:0), no gene assigned.
- Cardiolipin (tetradodecanoyl, n-C12:0) + H2O => H+ + 1,2-didodecanoyl-sn-glycerol 3-phosphate + Phosphatidylglycerol (didodecanoyl, n-C12:0) in the periplasm. Cardiolipin hydrolase (periplasm, n-C12:0), no gene assigned.
- H2O + 1,2-didodecanoyl-sn-glycerol 3-phosphate => 1,2-Diacyl-sn-glycerol (didodecanoyl, n-C12:0) + Phosphate in the periplasm. Phosphatidate phosphatase (periplasmic, n-C12:0), no gene assigned.
- H2O + 1,2-didodecanoyl-sn-glycerol 3-phosphate => 2-dodecanoyl-sn-glycerol 3-phosphate + Dodecanoate (n-C12:0) in the periplasm. Phospholipase A1 (phosphatidate, n-C12:0) (periplasm) (EC 3.1.1.32), no gene assigned.
- 2 Phosphatidylglycerol (dihexadec-9-enoyl, n-C16:1) <=> Cardiolipin (tetrahexadec-9-enoyl, n-C16:1) + Glycerol in the periplasm. Cardiolipin synthase (periplasmic, n-C16:1), no gene assigned.
- Cardiolipin (tetrahexadec-9-enoyl, n-C16:1) + H2O => H+ + 1,2-dihexadec-9-enoyl-sn-glycerol 3-phosphate + Phosphatidylglycerol (dihexadec-9-enoyl, n-C16:1) in the periplasm. Cardiolipin hydrolase (periplasm, n-C16:1), no gene assigned.
- H2O + 1,2-dihexadec-9-enoyl-sn-glycerol 3-phosphate => 1,2-Diacyl-sn-glycerol (dihexadec-9-enoyl, n-C16:1) + Phosphate in the periplasm. Phosphatidate phosphatase (periplasmic, n-C16:1), no gene assigned.
- H2O + 1,2-dihexadec-9-enoyl-sn-glycerol 3-phosphate => 2-hexadec-9-enoyl-sn-glycerol 3-phosphate + Hexadecenoate (n-C16:1) in the periplasm. Phospholipase A1 (phosphatidate, n-C16:1) (periplasm), no gene assigned.
- H2O + Phosphatidylglycerophosphate (ditetradec-7-enoyl, n-C14:1) => Phosphatidylglycerol (ditetradec-7-enoyl, n-C14:1) + Phosphate in the periplasm. Phosphatidylglycerol phosphate phosphatase (periplasm, n-C14:1), no gene assigned.
- H2O + Phosphatidylglycerol (ditetradec-7-enoyl, n-C14:1) => 1-Acyl-sn-glycero-3-phosphoglycerol (n-C14:1) + H+ + Tetradecenoate (n-C14:1) in the periplasm. Phospholipase A2 (phosphatidylglycerol, n-C14:1) (periplasm), no gene assigned.
- 1-Acyl-sn-glycero-3-phosphoglycerol (n-C14:1) + H2O => Glycerophosphoglycerol + H+ + Tetradecenoate (n-C14:1) in the periplasm. Lysophospholipase L1 (2-acylglycerophosphoglycerol, n-C14:1) (periplasm), no gene assigned.
- H2O + Phosphatidylglycerophosphate (dihexadecanoyl, n-C16:0) => Phosphatidylglycerol (dihexadecanoyl, n-C16:0) + Phosphate in the periplasm. Phosphatidylglycerol phosphate phosphatase (periplasm, n-C16:0) (EC 3.1.3.27), no gene assigned.
- H2O + Phosphatidylglycerol (dihexadecanoyl, n-C16:0) => 1-Acyl-sn-glycero-3-phosphoglycerol (n-C16:0) + H+ + Hexadecanoate (n-C16:0) in the periplasm. Phospholipase A2 (phosphatidylglycerol, n-C16:0) (periplasm), no gene assigned.
- 1-Acyl-sn-glycero-3-phosphoglycerol (n-C16:0) + H2O => Glycerophosphoglycerol + H+ + Hexadecanoate (n-C16:0) in the periplasm. Lysophospholipase L1 (2-acylglycerophosphoglycerol, n-C16:0) (periplasm), no gene assigned.
- H2O + Phosphatidylglycerophosphate (dihexadec-9-enoyl, n-C16:1) => Phosphatidylglycerol (dihexadec-9-enoyl, n-C16:1) + Phosphate in the periplasm. Phosphatidylglycerol phosphate phosphatase (periplasm, n-C16:1) (EC 3.1.3.27), no gene assigned.
- H2O + Phosphatidylglycerophosphate (dioctadec-11-enoyl, n-C18:1) => Phosphatidylglycerol (dioctadec-11-enoyl, n-C18:1) + Phosphate in the periplasm. Phosphatidylglycerol phosphate phosphatase (periplasm, n-C18:1) (EC 3.1.3.27), no gene assigned.
- H2O + Phosphatidylglycerol (dioctadec-11-enoyl, n-C18:1) => 1-Acyl-sn-glycero-3-phosphoglycerol (n-C18:1) + H+ + Octadecenoate (n-C18:1) in the periplasm. Phospholipase A2 (phosphatidylglycerol, n-C18:1) (periplasm), no gene assigned.
- 1-Acyl-sn-glycero-3-phosphoglycerol (n-C18:1) + H2O => Glycerophosphoglycerol + H+ + Octadecenoate (n-C18:1) in the periplasm. Lysophospholipase L1 (2-acylglycerophosphoglycerol, n-C18:1) (periplasm), no gene assigned.
- H2O + 1,2-dioctadecanoyl-sn-glycerol 3-phosphate => 2-octadecanoyl-sn-glycerol 3-phosphate + Octadecanoate (n-C18:0) in the periplasm. Phospholipase A1 (phosphatidate, n-C18:0) (periplasm) (EC 3.1.1.32), no gene assigned.
- H2O + Phosphatidylethanolamine (ditetradec-7-enoyl, n-C14:1) => 2-Acyl-sn-glycero-3-phosphoethanolamine (n-C14:1) + H+ + Tetradecenoate (n-C14:1) in the periplasm. Phospholipase A1 (phosphatidylethanolamine, n-C14:1) (periplasm), no gene assigned.
- H2O + Phosphatidylethanolamine (dihexadecanoyl, n-C16:0) => 2-Acyl-sn-glycero-3-phosphoethanolamine (n-C16:0) + H+ + Hexadecanoate (n-C16:0) in the periplasm. Phospholipase A1 (phosphatidylethanolamine, n-C16:0) (periplasm) (EC 3.1.1.32), no gene assigned.
- H2O + Phosphatidylethanolamine (dihexadec-9enoyl, n-C16:1) => 2-Acyl-sn-glycero-3-phosphoethanolamine (n-C16:1) + H+ + Hexadecenoate (n-C16:1) in the periplasm. Phospholipase A1 (phosphatidylethanolamine, n-C16:1) (periplasm), no gene assigned.
- H2O + Phosphatidylethanolamine (dioctadecanoyl, n-C18:0) => 2-Acyl-sn-glycero-3-phosphoethanolamine (n-C18:0) + H+ + Octadecanoate (n-C18:0) in the periplasm. Phospholipase A1 (phosphatidylethanolamine, n-C18:0) (periplasm) (EC 3.1.1.32), no gene assigned.
- H2O + Phosphatidylethanolamine (dioctadec-11-enoyl, n-C18:1) => 2-Acyl-sn-glycero-3-phosphoethanolamine (n-C18:1) + H+ + Octadecenoate (n-C18:1) in the periplasm. Phospholipase A1 (phosphatidylethanolamine, n-C18:1) (periplasm), no gene assigned.
- H2O + Phosphatidylethanolamine (didodecanoyl, n-C12:0) => 1-Acyl-sn-glycero-3-phosphoethanolamine (n-C12:0) + Dodecanoate (n-C12:0) + H+ in the periplasm. Phospholipase A2 (phosphatidylethanolamine, n-C12:0) (periplasm), no gene assigned.
- 1-Acyl-sn-glycero-3-phosphoethanolamine (n-C12:0) + H2O => Dodecanoate (n-C12:0) + Sn-Glycero-3-phosphoethanolamine + H+ in the periplasm. Lysophospholipase L1 (2-acylglycerophosphoethanolamine, n-C12:0) (periplasm), no gene assigned.
- H2O + Phosphatidylglycerol (ditetradecanoyl, n-C14:0) => 1-Acyl-sn-glycero-3-phosphoglycerol (n-C14:0) + H+ + Tetradecanoate (n-C14:0) in the periplasm. Phospholipase A2 (phosphatidylglycerol, n-C14:0) (periplasm), no gene assigned.
- 1-Acyl-sn-glycero-3-phosphoglycerol (n-C14:0) + H2O => Glycerophosphoglycerol + H+ + Tetradecanoate (n-C14:0) in the periplasm. Lysophospholipase L1 (2-acylglycerophosphoglycerol, n-C14:0) (periplasm), no gene assigned.

Genes: WP_092480156.1, WP_092480204.1, WP_092479450.1, WP_092479764.1, WP_092480575.1, WP_092480269.1, WP_092479560.1, WP_092480998.1

Subsystem: Glycerophospholipid metabolism